Organism: Rhizoclosmatium globosum. Proteins placed by automatic annotation (unreviewed entries).

Sub-pathway: sn-glycerol 3-phosphate from glycerol
Step 1 of 1: glycerol kinase (EC 2.7.1.30). Genes: BCR33DRAFT_661208 (A0A1Y2C3H4)
  glycerol + ATP = sn-glycerol 3-phosphate + ADP + H(+) [RHEA:21644]

Pathway: glycerol degradation via glycerol kinase pathway (polyol metabolism) in Rhizoclosmatium globosum.
